Nitrogen metabolism - Qipengyuania psychrotolerans
KEGG pathway qps00910
Organism: Qipengyuania psychrotolerans (Prokaryotes > Bacteria > Alphaproteobacteria > Qipengyuania)
Derived from the reference map by orthology, which does not show that the pathway is active here.
Class: Metabolism > Energy metabolism

[Reactions]
* Ammonia => L-Glutamine. ATP + L-Glutamate + Ammonia <=> ADP + Orthophosphate + L-Glutamine (R00253, EC 6.3.1.2). Catalysed by glutamine synthetase: K3166_02925, glnA (K3166_09155).
* L-Glutamate <=> Ammonia. L-Glutamate + NAD+ + H2O <=> 2-Oxoglutarate + Ammonia + NADH + H+ (R00243, EC 1.4.1.2). Catalysed by glutamate dehydrogenase: K3166_12265.
* L-Glutamate <=> Ammonia. L-Glutamate + NADP+ + H2O <=> 2-Oxoglutarate + Ammonia + NADPH + H+ (R00248, EC 1.4.1.13). Catalysed by glutamate synthase (NADPH) large chain: gltB (K3166_12055); glutamate synthase (NADPH) small chain: K3166_12060.
* L-Glutamine => L-Glutamate. 2 L-Glutamate + NADP+ <=> L-Glutamine + 2-Oxoglutarate + NADPH + H+ (R00114, EC 1.4.1.13). Catalysed by glutamate synthase (NADPH) large chain: gltB; glutamate synthase (NADPH) small chain: K3166_12060.
* CO2 => HCO3-. HCO3- + H+ <=> CO2 + H2O (R10092, EC 4.2.1.1). Catalysed by carbonic anhydrase: K3166_06115; carbonic anhydrase: K3166_04700.
* 2-Nitropropane => Nitrite. Ethylnitronate + Oxygen + Reduced FMN <=> Acetaldehyde + Nitrite + FMN + H2O (R00025, EC 1.13.12.16). Catalysed by nitronate monooxygenase: K3166_04795.
* Nitrile => Ammonia. Nitrile + 2 H2O <=> Carboxylate + Ammonia (R00540, EC 3.5.5.1). Catalysed by nitrilase: K3166_05095.
